Organism: Xenopus tropicalis

Inferred computationally, by protein orthology, from the curated human pathway; names of forms and residue numbers follow that pathway's proteins.

Steps, following the curated links (steps without a link are placed after those that make their inputs):

Step 1. PI4KB binds to ARF1/3:GTP at the Golgi membrane
Inputs: ARF1/3:GTP [Golgi membrane] + PI4KB [cytosol]
Outputs: ARF1/3:GTP:PI4KB [Golgi membrane]
Enzyme or catalyst: ARF1/3:GTP [Golgi membrane], 1-phosphatidylinositol 4-kinase activator activity
Where:
  ARF1/3:GTP = any of ARF1:GTP, ARF3:GTP
  ARF1:GTP = complex of GTP, ARF1
  ARF3:GTP = complex of ARF3, GTP
  ARF1/3:GTP:PI4KB = complex of ARF1/3:GTP, PI4KB
PMID: 17555535, 9148941, 10559940
Followed by: step 2

Step 2. PI is phosphorylated to PI4P by PI4KB at the Golgi membrane
Inputs: ATP [cytosol] + PI [Golgi membrane]
Outputs: ADP [cytosol] + PI4P [Golgi membrane]
Enzyme or catalyst: ARF1/3:GTP:PI4KB [Golgi membrane], 1-phosphatidylinositol 4-kinase activity (active unit: PI4KB) (EC 2.7.1.67)
Where:
  PI = 1-phosphatidyl-1D-myo-inositol(1-)
  PI4P = 1-phosphatidyl-1D-myo-inositol 4-phosphate
PMID: 9405935
Follows, from another pathway: PI is exchanged with PC by PITPNB
Followed by: step 5

Step 3. PI is phosphorylated to PI4P by PI4KA/2A/2B at the Golgi membrane
Inputs: ATP [cytosol] + PI [Golgi membrane]
Outputs: ADP [cytosol] + PI4P [Golgi membrane]
Enzyme or catalyst: PI4K2A/2B [cytosol], 1-phosphatidylinositol 4-kinase activity (EC 2.7.1.67)
Where:
  PI4K2A/2B = any of PI4K2A, PI4K2B
PMID: 11279162, 12324459, 11923287, 10559940, 10101268
Follows, from another pathway: PI is exchanged with PC by PITPNB
Followed by: step 5

Step 4. PI(4,5)P2 is dephosphorylated to PI4P by OCRL/INPP5E at the Golgi membrane
Inputs: PIP2 [Golgi membrane] + H2O [cytosol]
Outputs: Pi [cytosol] + PI4P [Golgi membrane]
Enzyme or catalyst: OCRL/INPP5E [cytosol], phosphatidylinositol-4,5-bisphosphate 5-phosphatase activity (EC 3.1.3.36)
Where:
  PIP2 = 1-phosphatidyl-1D-myo-inositol 4,5-bisphosphate(5-)
  OCRL/INPP5E = any of OCRL, INPP5E
PMID: 10764818, 10806194, 19668216, 7761412, 19211563, 8634694
Followed by: step 5

Step 5. PI4P is phosphorylated to PI(3,4)P2 by PIK3C2A/G at the Golgi membrane
Inputs: ATP [cytosol] + PI4P [Golgi membrane]
Outputs: ADP [cytosol] + PI(3,4)P2 [Golgi membrane]
Enzyme or catalyst: PIK3C2A/G [cytosol], 1-phosphatidylinositol-4-phosphate 3-kinase activity (EC 2.7.1.154)
Where:
  PI(3,4)P2 = 1-phosphatidyl-1D-myo-inositol 3,4-bisphosphate
  PIK3C2A/G = any of PIK3C2A:Ca2+/Mg2+, PIK3C2G
  PIK3C2A:Ca2+/Mg2+ = complex of Ca2+/Mg2+, pik3c2a
  Ca2+/Mg2+ = any of Ca2+, Mg2+
PMID: 10766823, 10805725, 9516481, 9878262
Followed by: step 6

Step 6. PI(3,4)P2 is dephosphorylated to PI4P by TPTE2 at the Golgi membrane
Inputs: PI(3,4)P2 [Golgi membrane] + H2O [cytosol]
Outputs: Pi [cytosol] + PI4P [Golgi membrane]
Enzyme or catalyst: TPTE2 [Golgi membrane], phosphatidylinositol-3,4-bisphosphate 3-phosphatase activity
PMID: 14659893, 11716755
Followed by: step 5

Step 7. PI is phosphorylated to PI3P by PIK3C2A/3 at the Golgi membrane
Inputs: ATP [cytosol] + PI [Golgi membrane]
Outputs: ADP [cytosol] + PI3P [Golgi membrane]
Enzyme or catalyst: PIK3C2A:Ca2+/Mg2+ [cytosol], 1-phosphatidylinositol-3-kinase activity (EC 2.7.1.137)
Where:
  PI3P = 1-phosphatidyl-1D-myo-inositol 3-phosphate(3-)
PMID: 10766823, 10805725, 8999962, 7628435
Follows, from another pathway: PI is exchanged with PC by PITPNB

Members (10): arf1, arf3, inpp5e, ocrl, pi4k2a, pi4k2b, pi4kb, pik3c2a, pik3c2g, tpte2

Name of the pathway: Synthesis of PIPs at the Golgi membrane
Reactome R-XTR-1660514; GO: phosphatidylinositol biosynthetic process (GO:0006661)

Part of: PI Metabolism

PMID: 11279162, 10766823, 17556371, 10805725, 18950639, 14527956, 10559940